# Prodigiosin biosynthesis - Desulfuromonas soudanensis
KEGG pathway des00333
Organism: Desulfuromonas soudanensis (Prokaryotes > Bacteria > Thermodesulfobacteriota > Desulfuromonas)
Derived from the reference map by orthology, which does not show that the pathway is active here.
Class: Metabolism > Biosynthesis of other secondary metabolites

[Reactions]
* L-Prolyl-[pcp] => Pyrrole-2-carbonyl-[pcp]. L-Prolyl-[pcp] + 2 Electron-transferring flavoprotein <=> Pyrrole-2-carbonyl-[pcp] + 2 Reduced electron-transferring flavoprotein (R06747, EC 1.3.8.14). Catalysed by L-prolyl-PCP dehydrogenase: DSOUD_2098.
* Malonyl-CoA => Dodecanoyl-[acyl-carrier protein]. Malonyl-CoA + Acetyl-CoA <=> Dodecanoyl-[acyl-carrier protein] (R11671). Catalysed by 3-oxoacyl-[acyl-carrier protein] reductase: DSOUD_1214, fabG (DSOUD_2032); enoyl-[acyl-carrier protein] reductase I: fabI (DSOUD_2240); [acyl-carrier-protein] S-malonyltransferase: DSOUD_0378, fabD (DSOUD_2033).
